Organism: Celeribacter baekdonensis B30. Proteins placed by automatic annotation (unreviewed entries).

Other members. Genes: B30_01710 (K2JIU9)

Pathway: methylamine degradation (one-carbon metabolism) in Celeribacter baekdonensis B30.
